Iron-sulfur cluster biosynthesis in Frisingicoccus caecimuris

Class: Cofactor biosynthesis. Proteins placed by automatic annotation (unreviewed entries).

Member: cysteine desulfurase (EC 2.8.1.7). Genes: iscS (EV212_101143, A0A4R2LD42)
  (sulfur carrier)-H + L-cysteine = (sulfur carrier)-SH + L-alanine [RHEA:43892]
